# Amino sugar and nucleotide sugar metabolism - Herbaspirillum rubrisubalbicans
KEGG pathway hrb00520
Organism: Herbaspirillum rubrisubalbicans (Prokaryotes > Bacteria > Betaproteobacteria > Herbaspirillum)
Derived from the reference map by orthology, which does not show that the pathway is active here.
Class: Metabolism > Glycan biosynthesis and metabolism

[UDP-MurNAc biosynthesis, Fru-6P => UDP-MurNAc (module M00995, complete in this genome)]
(1) D-Fructose 6-phosphate => D-Glucosamine 6-phosphate. L-Glutamine + D-Fructose 6-phosphate <=> L-Glutamate + D-Glucosamine 6-phosphate (R00768, EC 2.6.1.16). Catalysed by glutamine---fructose-6-phosphate transaminase (isomerizing): glmS (Hrubri_4349).
(2) D-Glucosamine 6-phosphate <=> alpha-D-Glucosamine 1-phosphate. alpha-D-Glucosamine 1-phosphate <=> D-Glucosamine 6-phosphate (R02060, EC 5.4.2.10). Catalysed by phosphoglucosamine mutase: glmM (Hrubri_1205).
(3) alpha-D-Glucosamine 1-phosphate => N-Acetyl-alpha-D-glucosamine 1-phosphate. Acetyl-CoA + alpha-D-Glucosamine 1-phosphate <=> CoA + N-Acetyl-alpha-D-glucosamine 1-phosphate (R05332, EC 2.3.1.157). Catalysed by bifunctional UDP-N-acetylglucosamine pyrophosphorylase / glucosamine-1-phosphate N-acetyltransferase: glmU (Hrubri_4347); glucosamine-1-phosphate N-acetyltransferase: Hrubri_4593.
(4) N-Acetyl-alpha-D-glucosamine 1-phosphate => UDP-N-acetyl-alpha-D-glucosamine. UTP + N-Acetyl-alpha-D-glucosamine 1-phosphate <=> Diphosphate + UDP-N-acetyl-alpha-D-glucosamine (R00416, EC 2.7.7.23). Catalysed by bifunctional UDP-N-acetylglucosamine pyrophosphorylase / glucosamine-1-phosphate N-acetyltransferase: glmU.
(5) UDP-N-acetyl-alpha-D-glucosamine => UDP-N-acetyl-3-(1-carboxyvinyl)-D-glucosamine. Phosphoenolpyruvate + UDP-N-acetyl-alpha-D-glucosamine <=> UDP-N-acetyl-3-(1-carboxyvinyl)-D-glucosamine + Orthophosphate (R00660, EC 2.5.1.7). Catalysed by UDP-N-acetylglucosamine 1-carboxyvinyltransferase: murA (Hrubri_4029), murA (Hrubri_4453).
(6) UDP-N-acetyl-3-(1-carboxyvinyl)-D-glucosamine => UDP-N-acetylmuramate. UDP-N-acetylmuramate + NAD+ <=> UDP-N-acetyl-3-(1-carboxyvinyl)-D-glucosamine + NADH + H+ (R03191, EC 1.3.1.98). Catalysed by UDP-N-acetylmuramate dehydrogenase: murB (Hrubri_1250). Alternatively: UDP-N-acetylmuramate + NADP+ <=> UDP-N-acetyl-3-(1-carboxyvinyl)-D-glucosamine + NADPH + H+ (R03192, EC 1.3.1.98). Catalysed by UDP-N-acetylmuramate dehydrogenase: murB.

[UDP-MurNAc biosynthesis, anhMurNAc => UDP-MurNAc (module M00996, complete in this genome)]
(1) 1,6-Anhydro-N-acetyl-beta-muramate => N-Acetylmuramic acid 6-phosphate. ATP + 1,6-Anhydro-N-acetyl-beta-muramate + H2O <=> ADP + N-Acetylmuramic acid 6-phosphate (R12755, EC 2.7.1.170). Catalysed by anhydro-N-acetylmuramic acid kinase: Hrubri_0385.
(2) N-Acetylmuramic acid 6-phosphate => N-Acetylmuramate. N-Acetylmuramic acid 6-phosphate + H2O <=> N-Acetylmuramate + Orthophosphate (R11785, EC 3.1.3.105). Catalysed by N-acetyl-D-muramate 6-phosphate phosphatase: gph (Hrubri_3666).
(3) N-Acetylmuramate => N-Acetylmuramic acid alpha-1-phosphate. N-Acetylmuramate + ATP <=> N-Acetylmuramic acid alpha-1-phosphate + ADP (R11024, EC 2.7.1.221). Catalysed by N-acetylmuramate 1-kinase: Hrubri_0670.
(4) N-Acetylmuramic acid alpha-1-phosphate => UDP-N-acetylmuramate. N-Acetylmuramic acid alpha-1-phosphate + UTP <=> UDP-N-acetylmuramate + Diphosphate (R11025, EC 2.7.7.99). Catalysed by N-acetyl-alpha-D-muramate 1-phosphate uridylyltransferase: Hrubri_0669.

[UDP-Glc biosynthesis, Glc => UDP-Glc (module M00549, complete in this genome)]
(1) alpha-D-Glucose => alpha-D-Glucose 6-phosphate. ATP + alpha-D-Glucose <=> ADP + alpha-D-Glucose 6-phosphate (R01786, EC 2.7.1.2). Catalysed by glucokinase: glk (Hrubri_3547).
(2) alpha-D-Glucose 6-phosphate <=> D-Glucose 1-phosphate. D-Glucose 1-phosphate <=> alpha-D-Glucose 6-phosphate (R00959, EC 5.4.2.2). Catalysed by phosphoglucomutase: pgm (Hrubri_2753); phosphomannomutase / phosphoglucomutase: cpsG (Hrubri_0470).
(3) D-Glucose 1-phosphate <=> UDP-glucose. UTP + D-Glucose 1-phosphate <=> Diphosphate + UDP-glucose (R00289, EC 2.7.7.9). Catalysed by UTP--glucose-1-phosphate uridylyltransferase: galU (Hrubri_2050), galU (Hrubri_2756), galU (Hrubri_4147); UTP---glucose-1-phosphate uridylyltransferase: Hrubri_1888.

[GDP-Man biosynthesis, Fru-6P => GDP-Man (module M01000, complete in this genome)]
(1) D-Fructose 6-phosphate <=> D-Mannose 6-phosphate. D-Mannose 6-phosphate <=> D-Fructose 6-phosphate (R00772, EC 5.3.1.8). Catalysed by mannose-1-phosphate guanylyltransferase / mannose-6-phosphate isomerase: epsQ (Hrubri_1889).
(2) D-Mannose 6-phosphate <=> D-Mannose 1-phosphate (R01818, EC 5.4.2.8). Catalysed by phosphomannomutase / phosphoglucomutase: cpsG.
(3) D-Mannose 1-phosphate <=> GDP-mannose. GTP + D-Mannose 1-phosphate <=> Diphosphate + GDP-mannose (R00885, EC 2.7.7.13). Catalysed by mannose-1-phosphate guanylyltransferase: Hrubri_4319; mannose-1-phosphate guanylyltransferase / mannose-6-phosphate isomerase: epsQ.

[UDP-Galf biosynthesis, UDP-Glc => UDP-Galf (module M01004, complete in this genome)]
(1) UDP-glucose <=> UDP-alpha-D-galactose (R00291, EC 5.1.3.2). Catalysed by UDP-glucose 4-epimerase: galE (Hrubri_4299).
(2) UDP-alpha-D-galactose <=> UDP-alpha-D-galactofuranose (R00505, EC 5.4.99.9). Catalysed by UDP-galactopyranose mutase: Hrubri_4146.

[Further reactions]
  UDP-glucose => UDP-glucuronate. UDP-glucose + H2O + 2 NAD+ <=> UDP-glucuronate + 2 NADH + 2 H+ (R00286, EC 1.1.1.22). Catalysed by UDPglucose 6-dehydrogenase: ugdH (Hrubri_3653).
  UDP-N-acetyl-alpha-D-glucosamine <=> UDP-N-acetyl-D-mannosamine (R00420, EC 5.1.3.14). Catalysed by UDP-N-acetylglucosamine 2-epimerase (non-hydrolysing): wecB (Hrubri_0461).
  N-Acetyl-D-glucosamine => N-Acetyl-alpha-D-glucosamine 1-phosphate. N-Acetyl-D-glucosamine + ATP <=> N-Acetyl-alpha-D-glucosamine 1-phosphate + ADP (R08968, EC 2.7.1.162, 2.7.1.-). Catalysed by N-acetylmuramate 1-kinase: Hrubri_0670.
  Chitobiose => N-Acetyl-D-glucosamine. Chitobiose + H2O <=> 2 N-Acetyl-D-glucosamine (R00022, EC 3.2.1.52). Catalysed by beta-N-acetylhexosaminidase: Hrubri_1825.
  alpha-D-Glucose 6-phosphate <=> beta-D-Fructose 6-phosphate (R02740, EC 5.3.1.9). Catalysed by glucose-6-phosphate isomerase: pgi (Hrubri_0909), pgi (Hrubri_2141).
  alpha-D-Glucose 6-phosphate <=> D-Fructose 6-phosphate (R13199, EC 5.3.1.9). Catalysed by glucose-6-phosphate isomerase: pgi.
  D-Glucose 1-phosphate <=> CDP-glucose. CTP + D-Glucose 1-phosphate <=> Diphosphate + CDP-glucose (R00956, EC 2.7.7.33). Catalysed by glucose-1-phosphate cytidylyltransferase: Hrubri_4307.
  D-Glucose 1-phosphate => dTDP-glucose. dTTP + D-Glucose 1-phosphate <=> Diphosphate + dTDP-glucose (R02328, EC 2.7.7.24). Catalysed by glucose-1-phosphate thymidylyltransferase: rmlA (Hrubri_4301).
  UDP-L-arabinose <=> UDP-L-arabinofuranose (R09009, EC 5.4.99.9). Catalysed by UDP-galactopyranose mutase: Hrubri_4146.
  D-Mannose => D-Mannose 6-phosphate. Protein N(pi)-phospho-L-histidine + D-Mannose <=> Protein histidine + D-Mannose 6-phosphate (R02630, EC 2.7.1.191). Catalysed by mannose PTS system EIIA component: pts (Hrubri_0102).
  D-Fructose => D-Fructose 6-phosphate. ATP + D-Fructose <=> ADP + D-Fructose 6-phosphate (R00760, EC 2.7.1.4). Catalysed by fructokinase: pfkB (Hrubri_0424).

[Modules complete in this genome]
  UDP-Glc biosynthesis, Glc => UDP-Glc (M00549)
  UDP-GlcNAc biosynthesis, prokaryotes, Fru-6P => UDP-GlcNAc (M00909)
  UDP-MurNAc biosynthesis, Fru-6P => UDP-MurNAc (M00995)
  UDP-MurNAc biosynthesis, anhMurNAc => UDP-MurNAc (M00996)
  UDP-Galf biosynthesis, UDP-Glc => UDP-Galf (M01004)
  GDP-Man biosynthesis, Fru-6P => GDP-Man (M01000)
